Regulon: 332471 targets
Species: Arabidopsis lyrata
Database: PlantRegMap
Method: promoter scan with the factor's binding motif, no further support

Genes with the motif in their promoter (559):
924089, 474220, 931706, 930658, 491132, 338371, 936633, 891161, 889841, 312939, 489456, 947867, 895565, 898142, 925826, 942093, 319526, 330612, 333335, 485679, 945987, 342182, 934539, 932118, 312940,
927059, 930160, 472262, 471237, 495467, 317998, 933988, 916237, 337885, 474209, 900120, 484653, 906179, 925338, 470551, 887642, 950835, 931160, 496939, 926773, 947860, 496469, 943703, 481700, 938640,
897251, 924783, 903319, 325322, 494624, 952616, 909830, 486214, 950538, 889850, 471458, 936968, 339434, 944923, 925926, 937284, 913152, 484659, 947146, 930448, 905355, 470872, 351825, 940275, 947382,
895325, 896655, 893562, 944364, 943974, 932215, 949919, 894865, 475127, 923070, 476437, 483688, 891601, 338919, 497283, 483126, 920124, 952514, 359033, 949381, 950775, 940457, 321151, 942664, 320561,
931079, 927870, 949550, 475894, 481293, 486449, 930296, 898581, 891312, 905580, 942129, 916395, 470376, 914136, 497008, 351631, 916001, 495626, 934807, 477059, 893741, 471689, 493643, 937228, 490172,
473796, 490401, 919851, 908190, 479202, 472583, 475769, 936963, 932197, 941784, 912851, 947800, 952400, 329351, 493523, 496562, 478721, 495196, 908890, 918667, 323529, 319184, 494919, 474085, 930156,
470268, 920128, 889426, 901967, 471135, 345760, 485304, 904110, 488674, 479216, 916349, 939077, 933399, 489899, 936327, 938540, 913385, 930450, 488267, 888203, 940223, 474142, 930435, 921984, 486614,
935058, 933102, 908534, 480913, 484313, 494555, 943349, 922010, 926205, 494406, 944705, 905007, 940881, 320698, 470684, 910535, 338947, 494346, 930314, 898770, 921359, 327649, 921808, 933453, 473598,
947013, 474312, 943016, 942782, 947990, 472236, 481397, 485131, 897140, 476957, 943306, 357001, 895520, 491230, 494659, 471616, 490743, 354756, 933859, 495600, 494311, 932623, 939867, 924131, 493802,
926990, 942373, 479117, 318927, 890784, 490839, 936294, 471467, 907601, 933860, 923105, 935409, 342282, 939868, 948371, 491959, 475103, 480402, 321803, 475030, 947750, 343018, 922296, 893297, 480711,
474732, 472263, 921657, 485277, 318465, 922306, 319606, 486190, 477611, 911060, 343582, 484863, 943395, 948102, 947471, 484379, 951178, 484177, 907056, 484927, 355758, 492076, 887485, 340841, 932117,
934018, 951834, 323016, 497170, 473173, 926592, 889195, 940863, 474020, 495077, 931421, 346283, 489722, 899849, 938128, 937812, 937443, 356657, 470600, 490712, 952122, 897270, 487214, 473700, 911122,
356670, 945805, 899853, 359012, 930649, 316788, 329301, 896359, 489455, 330553, 313821, 485389, 934856, 922337, 908243, 900450, 484935, 919230, 934420, 943386, 481876, 471935, 353788, 476752, 484576,
896262, 483276, 938499, 473557, 495111, 925053, 927655, 493274, 321223, 934391, 951181, 931964, 900496, 915731, 915766, 487715, 489071, 913843, 925882, 940438, 888385, 947238, 923071, 475230, 346083,
900341, 474560, 942311, 494504, 890769, 484989, 894414, 337670, 337888, 942918, 952025, 482625, 479955, 905663, 358858, 311711, 897125, 483156, 491623, 488115, 487211, 917192, 896474, 933887, 949548,
947659, 472615, 474131, 486550, 939954, 471873, 322924, 920839, 314359, 939853, 496564, 470604, 495732, 931957, 479541, 476672, 938258, 325778, 933813, 933443, 900422, 474954, 945132, 344496, 477435,
316211, 926261, 481680, 331355, 331566, 495807, 930528, 348691, 475423, 329150, 925006, 908719, 323679, 472107, 315717, 488440, 933837, 470768, 476728, 896947, 926593, 480348, 480743, 943335, 946366,
319771, 479516, 947059, 350576, 317898, 933374, 932119, 495779, 495613, 932624, 335508, 891115, 470787, 937952, 486110, 949056, 930961, 930779, 491609, 898505, 480399, 486060, 923674, 474021, 925746,
470140, 318183, 489351, 891202, 486765, 929488, 491276, 493544, 939997, 952586, 494086, 484067, 491802, 487420, 493178, 490075, 480557, 336232, 943214, 484701, 934439, 324175, 887559, 935481, 319456,
898522, 472171, 330505, 357728, 338733, 353787, 921733, 497409, 311321, 493905, 952170, 935179, 323063, 946753, 923518, 933396, 923933, 926301, 942048, 908631, 947028, 895324, 311676, 475521, 914329,
344412, 918809, 911245, 941803, 339433, 472976, 951664, 914615, 485095, 923620, 895453, 343665, 952007, 901205, 485140, 892456, 347851, 472488, 947866, 482255, 891726, 939663, 356853, 480001, 925113,
485937, 497163, 888825, 321537, 479477, 317232, 926585, 488319, 328146, 906322, 353053, 920137, 472225, 936661, 315594, 352687, 474841, 937111, 930154, 912129, 474855, 907102, 472780, 485602, 918482,
909457, 493005, 319921, 931834, 914570, 907640, 337336, 323014, 493993
